Histidine biosynthesis in Cloacibacterium normanense NRS-1

Genome GCF_003860565.1 (Bacteroidota); 10 of 11 orthologous groups present.

- PrsA, Phosphoribosylpyrophosphate synthetase (COG0462; EC 2.7.6.1): EB819_RS11080 (WP_069799928.1, 312 aa)
  D-ribose 5-phosphate + ATP = 5-phospho-alpha-D-ribose 1-diphosphate + AMP + H(+)
- HisG, ATP phosphoribosyltransferase (COG0040; EC 2.4.2.17): EB819_RS05805 (WP_069799130.1, 285 aa)
  1-(5-phospho-beta-D-ribosyl)-ATP + diphosphate = 5-phospho-alpha-D-ribose 1-diphosphate + ATP
- HisI2, Phosphoribosyl-ATP pyrophosphohydrolase (COG0140; EC 3.6.1.31): EB819_RS05765 (WP_069799144.1, 196 aa)
  1-(5-phospho-beta-D-ribosyl)-ATP + H2O = 1-(5-phospho-beta-D-ribosyl)-5'-AMP + diphosphate + H(+)
- HisI1, Phosphoribosyl-AMP cyclohydrolase (COG0139; EC 3.5.4.19): EB819_RS05765 (WP_069799144.1, 196 aa)
  1-(5-phospho-beta-D-ribosyl)-5'-AMP + H2O = 1-(5-phospho-beta-D-ribosyl)-5-[(5-phospho-beta-D-ribosylamino)methylideneamino]imidazole-4-carboxamide
- HisA, Phosphoribosylformimino-5-aminoimidazole carboxamide ribonucleotide (ProFAR) isomerase (COG0106; EC 5.3.1.16): EB819_RS05780 (WP_069799139.1, 240 aa)
  1-(5-phospho-beta-D-ribosyl)-5-[(5-phospho-beta-D-ribosylamino)methylideneamino]imidazole-4-carboxamide = 5-[(5-phospho-1-deoxy-D-ribulos-1-ylimino)methylamino]-1-(5-phospho-beta-D-ribosyl)imidazole-4-carboxamide
- HisF, Imidazole glycerol-phosphate, synthase subunit (COG0107; EC 4.3.2.10): EB819_RS05770 (WP_069799143.1, 251 aa)
  5-[(5-phospho-1-deoxy-D-ribulos-1-ylimino)methylamino]-1-(5-phospho-beta-D-ribosyl)imidazole-4-carboxamide + L-glutamine = D-erythro-1-(imidazol-4-yl)glycerol 3-phosphate + 5-amino-1-(5-phospho-beta-D-ribosyl)imidazole-4-carboxamide + L-glutamate + H(+)
- HisH, Imidazole glycerol-phosphate synthase, glutamine amidotransferase subunit (COG0118; EC 4.3.2.10): EB819_RS05785 (WP_069799137.1, 194 aa)
  5-[(5-phospho-1-deoxy-D-ribulos-1-ylimino)methylamino]-1-(5-phospho-beta-D-ribosyl)imidazole-4-carboxamide + L-glutamine = D-erythro-1-(imidazol-4-yl)glycerol 3-phosphate + 5-amino-1-(5-phospho-beta-D-ribosyl)imidazole-4-carboxamide + L-glutamate + H(+)
- HisB2, Imidazole glycerol-phosphate dehydratase (COG0131; EC 4.2.1.19): EB819_RS05790 (WP_069799135.1, 365 aa)
  D-erythro-1-(imidazol-4-yl)glycerol 3-phosphate = 3-(imidazol-4-yl)-2-oxopropyl phosphate + H2O
- HisB1/GmhB, Histidinol phosphatase, HAD superfamily (COG0241; EC 3.1.3.15): EB819_RS05790 (WP_069799135.1, 365 aa)
  L-histidinol phosphate + H2O = L-histidinol + phosphate
- HisD, Histidinol dehydrogenase (COG0141; EC 1.1.1.23): EB819_RS05800 (WP_069799131.1, 430 aa)
  L-histidinol + 2 NAD(+) + H2O = L-histidine + 2 NADH + 3 H(+)
Not found in this genome: HIS2 (COG1387)
